Gut microbiome atlas model msp_0035: Cysteine and methionine metabolism
Organism: Bacteroides dorei (metagenomic species pangenome msp_0035)
24 reactions.
The model file names no subsystems; reactions are grouped by the subsystem or pathway that their identifiers have in BiGG, VMH, KEGG or MetaCyc, so a group may be only a fragment of its pathway.

reaction | equation | compartment | EC | gene rule | PMID
serine O-acetyltransferase | Acetyl-CoA + L-Serine => CoA + O-Acetyl-L-serine | cytosol | 2.3.1.30 | - | -
O3-Acetyl-L-serine acetate-lyase (adding hydrogen sulfide) | H2S + O-Acetyl-L-serine => Acetate + H+ + L-Cysteine | cytosol | 2.5.1.47, 2.5.1.65, 4.2.99.8 | - | -
O-Acetyl-L-homoserine succinate-lyase (adding cysteine) | L-Cysteine + O-Acetyl-L-homoserine <=> Acetate + Cystathionine | cytosol | 2.5.1.49, 4.2.99.9 | - | -
L-Cysteine L-homocysteine-lyase (deaminating) | H2O + L-Cysteine => NH3 + Pyruvate + H2S | cytosol | 4.1.99.1, 4.4.1.1, 4.4.1.8 | - | -
L-Cystine Lysteine-lyase (deaminating) | H2O + L-Cystine <=> NH3 + Pyruvate + Thiocysteine | cytosol | 4.4.1.1, 4.4.1.8 | - | -
O-Acetyl-L-homoserine acetate-lyase (adding methanethiol) | H2S + O-Acetyl-L-homoserine => Acetate + H+ + Homocysteine | cytosol | 2.5.1.49, 4.2.99.8, 4.2.99.10 | - | -
S-Adenosyl-L-homocysteine hydrolase | Adenosine + Homocysteine => H2O + S-Adenosyl-homocysteine | cytosol | 3.3.1.1 | - | -
S-Adenosyl-L-homocysteine homocysteinylribohydrolase | H2O + S-Adenosyl-homocysteine <=> Adenine + S-Ribosylhomocysteine | cytosol | 3.2.2.9 | - | -
5-Methyltetrahydrofolate:L-homocysteine S-methyltransferase | 5-Methyltetrahydrofolate + Homocysteine => L-Methionine + Tetrahydrofolate | cytosol | 2.1.1.13, 2.1.1.14 | - | -
ATP:L-methione S-adenosyltransferase | H2O + ATP + L-Methionine <=> Phosphate + PPi + S-Adenosyl-L-methionine | cytosol | 2.5.1.6 | - | -
S-Adenosyl-L-methionine:DNA (cytosine-5-)-methyltransferase | S-Adenosyl-L-methionine + DNA cytosine => S-Adenosyl-homocysteine + H+ + DNA 5-methylcytosine | cytosol | 2.1.1.37 | - | -
L-Methionine methanethiol-lyase (deaminating) | H2O + L-Methionine <=> NH3 + 2-Oxobutyrate + MTTL | cytosol | 4.4.1.11 | - | -
O-Succinyl-L-homoserine succinate-lyase (adding cysteine) | H2S + O-Succinyl-L-homoserine => Succinate + H+ + Homocysteine | cytosol | 2.5.1.48, 4.2.99.9, 2.5.1.- | - | -
L-Cysteine:2-oxoglutarate aminotransferase | 2-Oxoglutarate + L-Cysteine <=> L-Glutamate + Mercaptopyruvate | cytosol | 2.6.1.3, 2.6.1.1 | - | -
L-Cysteate:2-oxoglutarate aminotransferase | 2-Oxoglutarate + L-Cysteate <=> L-Glutamate + 3-Sulfopyruvate | cytosol | 2.6.1.1 | - | -
3-Sulfino-L-alanine:2-oxoglutarate aminotransferase | L-Glutamate + 3-Sulfinopyruvate => 2-Oxoglutarate + 3-Sulfinoalanine | cytosol | 2.6.1.1 | - | -
3-Sulfino-L-alanine 4-carboxy-lyase | H+ + 3-Sulfinoalanine <=> L-Alanine + Sulfur dioxide | cytosol | 4.1.1.12 | - | -
3-Mercaptolactate:NAD+ oxidoreductase | NADH + H+ + Mercaptopyruvate => NAD + 3-Mercaptolactate | cytosol | 1.1.1.27 | - | -
L-Serine hydro-lyase (deaminating) | L-Serine <=> H2O + Dehydroalanine | cytosol | 4.3.1.17 | - | -
O-Succinyl-L-homoserine succinate-lyase (adding cysteine) | H2O + O-Succinyl-L-homoserine => NH3 + Succinate + H+ + 2-Oxobutyrate | cytosol | 2.5.1.48, 4.2.99.9 | - | -
S-Adenosylmethioninamine:putrescine 3-aminopropyltransferase | Putrescine + S-Adenosylmethioninamine => H+ + 5-Methylthioadenosine + Spermidine | cytosol | 2.5.1.16 | - | -
S-Adenosylmethioninamine:putrescine 3-aminopropyltransferase | Spermidine + S-Adenosylmethioninamine => H+ + 5-Methylthioadenosine + Spermine | cytosol | 2.5.1.16, 2.5.1.22 | - | -
L-methionine:oxidized-thioredoxin S-oxidoreductase | L-Methionine S-oxide + trdrd => H2O + L-Methionine + trdox | cytosol | 1.8.4.13, 1.8.4.14 | - | -
O-Acetyl-L-homoserine acetate-lyase (adding methanethiol) | H2S2O3 + O-Acetyl-L-homoserine + trdrd => Acetate + Sulfite + Homocysteine + trdox | cytosol | 2.5.1.49 | - | -